Valine, leucine and isoleucine degradation in Planococcus rifietoensis M8
Subsystem of EMBL GEMs Planococcus rifietoensis M8, a genome-scale metabolic model of Planococcus rifietoensis M8. It holds 7 reactions and 9 genes.
The model file names no subsystems; reactions are grouped by the subsystem or pathway that their identifiers have in BiGG, VMH, KEGG or MetaCyc, so a group may be only a fragment of its pathway.

reaction | equation | compartment | EC | gene rule | PMID
ECOAH12: 3-hydroxyacyl-CoA dehydratase (3-hydroxyisobutyryl-CoA) (mitochondria) | H2O + 2-Methylprop-2-enoyl-CoA -> (S)-3-Hydroxyisobutyryl-CoA | cytosol | 4.2.1.17 | - | -
ECOAH9ir: 2 Methylprop 2 enoyl CoA  2 Methylbut 2 enoyl CoA | H2O + Trans-2-Methylbut-2-enoyl-CoA <-> (S)-3-Hydroxy-2-methylbutyryl-CoA | cytosol | 4.2.1.17 | WP_058381045.1 or WP_058381278.1 | -
HACD9: 3 hydroxyacyl CoA dehydrogenase  2 Methylacetoacetyl CoA | Nicotinamide adenine dinucleotide + (S)-3-Hydroxy-2-methylbutyryl-CoA <-> H+ + Nicotinamide adenine dinucleotide - reduced + 2-Methyl-3-acetoacetyl-CoA | cytosol | 1.1.1.35 | WP_058381224.1 | -
MACCOAT: 2-Methylacetyl-CoA thiolase | Coenzyme A + 2-Methyl-3-acetoacetyl-CoA -> Acetyl-CoA + Propanoyl-CoA | cytosol | 2.3.1.9 | WP_058380519.1 or WP_058381223.1 | -
OIVD1r: 2-oxoisovalerate dehydrogenase (acylating; 4-methyl-2-oxopentaoate) | 4-Methyl-2-oxopentanoate + Coenzyme A + Nicotinamide adenine dinucleotide -> CO2 + Nicotinamide adenine dinucleotide - reduced + Isovaleryl-CoA | cytosol | 1.2.1.25 | WP_058380858.1 and WP_058380859.1 and WP_058380860.1 and WP_058380861.1 | -
OIVD2: 2-oxoisovalerate dehydrogenase (acylating; 3-methyl-2-oxobutanoate) | 3-Methyl-2-oxobutanoate + Coenzyme A + Nicotinamide adenine dinucleotide -> CO2 + Nicotinamide adenine dinucleotide - reduced + Isobutyryl-CoA | cytosol | 1.2.1.25 | WP_058380858.1 and WP_058380859.1 and WP_058380860.1 and WP_058380861.1 | -
OIVD3: 2-oxoisovalerate dehydrogenase (acylating; 3-methyl-2-oxopentanoate) | (S)-3-Methyl-2-oxopentanoate + Coenzyme A + Nicotinamide adenine dinucleotide -> CO2 + Nicotinamide adenine dinucleotide - reduced + 2-Methylbutanoyl-CoA | cytosol | 1.2.1.25 | WP_058380858.1 and WP_058380859.1 and WP_058380860.1 and WP_058380861.1 | -

Genes: WP_058381045.1, WP_058381278.1, WP_058381224.1, WP_058380519.1, WP_058381223.1, WP_058380858.1, WP_058380859.1, WP_058380860.1, WP_058380861.1